Organism: Aureobasidium pullulans EXF-150. Proteins placed by automatic annotation (unreviewed entries).

Sub-pathway: prephenate from chorismate
Step 1 of 1: chorismate mutase (EC 5.4.99.5). Genes: M438DRAFT_285571 (A0A074X426)
  chorismate = prephenate [RHEA:13897]

Pathway: prephenate biosynthesis (metabolic intermediate biosynthesis) in Aureobasidium pullulans EXF-150.
